Target: A6JVI7
Organism: Rattus norvegicus (translated from human by orthology)
Evidence: text mining, prediction, high-throughput screens or automatic expansion of pathway diagrams; not curated as such by hand
Identifier: A6JVI7

Text-mined or predicted regulation:
Transcription factors without a cited paper, each regulates transcription of A6JVI7: A6JL60, Myc [ENCODE-proximal]; A6KC47, Gata2, Gata3 [PAZAR, DoRothEA confidence D]; Hoxb7 [ReMap, DoRothEA confidence D]